A KEGG organism pathway
Organism: Dickeya dadantii 3937 (Prokaryotes > Bacteria > Enterobacteria > Dickeya)
Derived from the reference map by orthology, which does not show that the pathway is active here.

Reactions
* trans-3-Chloro-2-propene-1-ol => trans-3-Chloroallyl aldehyde. trans-3-Chloro-2-propene-1-ol + NAD+ <=> trans-3-Chloroallyl aldehyde + NADH + H+ (R05233, EC 1.1.1.1). Catalysed by S-(hydroxymethyl)glutathione dehydrogenase / alcohol dehydrogenase: adhC (Dda3937_00069); acetaldehyde dehydrogenase / alcohol dehydrogenase: adhE (Dda3937_04056); alcohol dehydrogenase: yiaY (Dda3937_03796).
* cis-3-Chloro-2-propene-1-ol => cis-3-Chloroallyl aldehyde. cis-3-Chloro-2-propene-1-ol + NAD+ <=> cis-3-Chloroallyl aldehyde + NADH + H+ (R05234, EC 1.1.1.1). Catalysed by S-(hydroxymethyl)glutathione dehydrogenase / alcohol dehydrogenase: adhC; acetaldehyde dehydrogenase / alcohol dehydrogenase: adhE; alcohol dehydrogenase: yiaY.
* Acetylene => Ethylene. Acetylene + Reduced ferredoxin + 2 H+ + ATP + H2O <=> Ethylene + Oxidized ferredoxin + ADP + Orthophosphate (R05496, EC 1.18.6.1). Catalysed by nitrogenase molybdenum-iron protein alpha chain: nifD (Dda3937_02156); nitrogenase iron protein NifH: nifH (Dda3937_02155); nitrogenase molybdenum-iron protein beta chain: nifK (Dda3937_02157).

Compounds on the reference map, across all species
CO2; Acetyl-CoA; Glyoxylate; Formate; Formaldehyde; Acetaldehyde; Glycolate; Oxalate; 3-Oxopropanoate; CO; Ethylene glycol; Acetylene; Dichloromethane; Ethylene; Ethylene oxide; trans-1,3-Dichloropropene; cis-1,3-Dichloropropene; trans-3-Chloro-2-propene-1-ol; cis-3-Chloro-2-propene-1-ol; trans-3-Chloroallyl aldehyde; trans-3-Chloroacrylic acid; cis-3-Chloroacrylic acid; 1,2-Dichloroethane; 2-Chloroethanol; Chloroacetaldehyde; Chloroacetic acid; Tetrachloroethene; Trichloroethene; trans-1,2-Dichloroethene; cis-1,2-Dichloroethene; Vinyl chloride; Trichloroethanol; TCE epoxide; Dichloroacetate; Trichloroacetate; Chloral; cis-3-Chloroallyl aldehyde; 1,1,1-Trichloroethane; 1,1-Dichloroethane; Chloroethane

The pathway described above: Chloroalkane and chloroalkene degradation - Dickeya dadantii 3937
KEGG pathway ddd00625
Class: Metabolism > Xenobiotics biodegradation and metabolism
